Organism: Flavobacterium frigoris PS1. Proteins placed by automatic annotation (unreviewed entries).

Sub-pathway: FMN from riboflavin (ATP route)
Step 1 of 1: riboflavin kinase (EC 2.7.1.26); FAD synthase (EC 2.7.7.2). Genes: HJ01_00854 (H7FNV6)
  riboflavin + ATP = FMN + ADP + H(+) [RHEA:14357]
  FMN + ATP + H(+) = FAD + diphosphate [RHEA:17237]

Pathway: FMN biosynthesis (cofactor biosynthesis) in Flavobacterium frigoris PS1.
